Fyttd1
Organism: Rattus norvegicus (translated from human by orthology)
Evidence: text mining, prediction, high-throughput screens or automatic expansion of pathway diagrams; not curated as such by hand
Identifier: F1M0P3

Text-mined or predicted regulation:
1. Transcription factors without a cited paper, each regulates transcription of Fyttd1: A0A8I5ZMQ8, E2f4, Egr1, Fos, Foxa1, Hnf4a, Mitf, Tfap2c [PAZAR, DoRothEA confidence D]; Brf2, Creb3l1, Irf2, Kmt2a, Mxi1, Tbp [ReMap, DoRothEA confidence D]; Ets1 [ARACNe-GTEx, PAZAR, DoRothEA confidence D]